A KEGG organism pathway
Organism: Bacteroides finegoldii (Prokaryotes > Bacteria > Bacteroidota > Bacteroides)
Derived from the reference map by orthology, which does not show that the pathway is active here.
Only part of this genome's gene assignments is listed here.

Reaction sequence 1 (genes listed for only part of it):
(1) L-Glutamate => L-Glutamyl 5-phosphate. ATP + L-Glutamate <=> ADP + L-Glutamyl 5-phosphate (R00239, EC 2.7.2.11). Catalysed by glutamate 5-kinase: proB (BFINE_03340).
(2) L-Glutamyl 5-phosphate => L-Glutamate 5-semialdehyde. L-Glutamate 5-semialdehyde + Orthophosphate + NADP+ <=> L-Glutamyl 5-phosphate + NADPH + H+ (R03313, EC 1.2.1.41). Catalysed by glutamate-5-semialdehyde dehydrogenase: proA (BFINE_03350).
(3) L-Glutamate 5-semialdehyde <=> (S)-1-Pyrroline-5-carboxylate. L-Glutamate 5-semialdehyde <=> (S)-1-Pyrroline-5-carboxylate + H2O (R03314). Non-enzymatic.
(4) (S)-1-Pyrroline-5-carboxylate <=> L-Proline. Reaction R01251.

Further reactions:
- L-Arginine => Agmatine. L-Arginine <=> Agmatine + CO2 (R00566, EC 4.1.1.19). Catalysed by arginine decarboxylase: speA (BFINE_06090).
- Putrescine => N-Acetylputrescine. Acetyl-CoA + Putrescine <=> CoA + N-Acetylputrescine (R01154, EC 2.3.1.57). Catalysed by diamine N-acetyltransferase: BFINE_39600.
- L-erythro-4-Hydroxyglutamate => (4R)-4-Hydroxy-2-oxoglutarate. L-erythro-4-Hydroxyglutamate + 2-Oxoglutarate <=> (4R)-4-Hydroxy-2-oxoglutarate + L-Glutamate (R05052, EC 2.6.1.1). Catalysed by aspartate aminotransferase: BFINE_01400, BFINE_29040.

Name of this pathway: Arginine and proline metabolism - Bacteroides finegoldii
KEGG pathway bfin00330
Class: Metabolism > Amino acid metabolism
